Pathway: Ras mediated signaling pathway
Species: Rattus rattus
Database: Rat Genome Database Pathway Ontology annotations
Identifier: PW:0000525
Parent terms: is a Ras family mediated signaling pathway
Evidence codes: ISO sequence orthology

Genes annotated directly (4):
- Ager (advanced glycosylation end-product specific receptor): ISO PMID:9211935
- Erbb2 (erb-b2 receptor tyrosine kinase 2): ISO PMID:9271418
- Hmga2 (high mobility group AT-hook 2): ISO PMID:11390395
- Tp73 (tumor protein p73): ISO PMID:17353261
